Pyrimidine catabolism in Devosia chinhatensis IPL18
Subsystem of EMBL GEMs Devosia chinhatensis IPL18, a genome-scale metabolic model of Devosia chinhatensis IPL18. It holds 3 reactions and 1 gene.
The model file names no subsystems; reactions are grouped by the subsystem or pathway that their identifiers have in BiGG, VMH, KEGG or MetaCyc, so a group may be only a fragment of its pathway.

reaction | equation | compartment | EC | gene rule | PMID
Dihydropyrimidinase (5,6-dihydrouracil) | 5,6-dihydrouracil + H2O -> H+ + N-Carbamoyl-beta-alanine | cytosol | 3.5.2.2 | - | -
B-ureidopropionase | 2 H+ + H2O + N-Carbamoyl-beta-alanine -> Beta-Alanine + CO2 + Ammonium | cytosol | 3.5.1.6 | WP_046106047.1 | -
Dihydrouracil dehydrogenase (NADP) | 5,6-dihydrouracil + NADP+ <-> H+ + NADPH + Uracil | cytosol | 1.3.1.2 | - | -